Protein modification > phosphorylation > STE protein kinase superfamily > protein kinase (MAP3K-WNK)
Petunia axillaris, MapMan bin assignment (PLAZA 5.0)

Identifier: 18.4.2.4
Parent bin: Protein modification > phosphorylation > STE protein kinase superfamily

Genes assigned to this bin (16):
Peaxi162Scf00003g10416, Peaxi162Scf00074g00342, Peaxi162Scf00087g00222, Peaxi162Scf00089g01330, Peaxi162Scf00092g01119, Peaxi162Scf00147g00185, Peaxi162Scf00285g00926, Peaxi162Scf00345g00028, Peaxi162Scf00390g00326, Peaxi162Scf00404g00007, Peaxi162Scf00569g00043, Peaxi162Scf00612g00111, Peaxi162Scf00732g00042, Peaxi162Scf00763g00427, Peaxi162Scf00776g00321, Peaxi162Scf03648g00002
